One subsystem of 1206722.4 (emmamglass/ProbioticsAndWomensHealth), a genome-scale metabolic model of Nocardia araoensis NBRC 100135: 11 reactions and 2 genes.
The model file names no subsystems; reactions are grouped by the subsystem or pathway that their identifiers have in BiGG, VMH, KEGG or MetaCyc, so a group may be only a fragment of its pathway.
Gene identifiers with a prefix, such as hch:HCH_01597, appear to be sequence matches in KEGG and can belong to other species.

1. 5alpha-cholest-7-en-3beta-ol, NAD(P)H:oxygen 5-oxidoreductase, EC 1.14.21.6
   Episterol + NADP <=> 5-Dehydroepisterol + NADPH + H+  (cytosol)
   Genes: hch:HCH_01597

2. R07491, EC 1.14.21.6, 1.3.3.-
   Episterol <=> 2 H+ + 5-Dehydroepisterol  (cytosol)
   Genes: hch:HCH_01597

3. rxn07317, EC 1.14.21.6
   delta7-Avenasterol <=> 5-Dehydroavenasterol + 2 H+  (cytosol)
   Genes: hch:HCH_01597

4. Delta7-Sterol-C5(6)-Desaturase, EC 1.14.21.6
   Lathosterol + NADPH + O2 + H+ => Provitamin D3 + 2 H2O + NADP  (cytosol)
   Genes: hch:HCH_01597

5. rxn11682, EC 1.3.1.72
   7-Dehydrodesmosterol + NADPH + H+ <=> NADP + Provitamin D3  (cytosol)
   Genes: blag:BLTE_05860

6. rxn07319, EC 1.3.1.72
   Isofucosterol + NADPH + H+ <=> Sitosterol + NADP  (cytosol)
   Genes: blag:BLTE_05860

7. lanosterol delta24-reductase, EC 1.3.1.72
   NADPH + H+ + Lanosterol <=> 24,25-Dihydrolanosterol + NADP  (cytosol)
   Genes: blag:BLTE_05860

8. RXN66-28, EC 1.3.1.72
   Desmosterol + NADPH + H+ <=> NADP + Cholesterol  (cytosol)
   Genes: blag:BLTE_05860

9. R07493, EC 1.3.1.72
   24-Methylenecholesterol + NADPH + H+ <=> Campesterol + NADP  (cytosol)
   Genes: blag:BLTE_05860

10. rxn03007, EC 1.3.1.72
   Zymostenol + NADP <=> Zymosterol + NADPH + H+  (cytosol)
   Genes: blag:BLTE_05860

11. rxn11681, EC 1.3.1.72
   14-Demethyllanosterol + NADPH + H+ <=> 4,4-Dimethyl-5alpha-cholesta-8-en-3beta-ol + NADP  (cytosol)
   Genes: blag:BLTE_05860

Genes: hch:HCH_01597, blag:BLTE_05860

Subsystem: Steroid biosynthesis